MapMan bin: RNA biosynthesis > RNA polymerase II-dependent transcription > transcription co-activation > MEDIATOR complex > tail module > component MED5/MED24/MED33
Species: Vanilla planifolia
Database: MapMan bin assignment (PLAZA 5.0)
Identifier: 15.3.4.4.3.3
Parent bin: RNA biosynthesis > RNA polymerase II-dependent transcription > transcription co-activation > MEDIATOR complex > tail module

Genes assigned to this bin (4):
- HPP92_011322
- HPP92_011323
- HPP92_011324
- HPP92_011325
